Glyoxylate and dicarboxylate metabolism - Pseudomonas berkeleyensis MSPm1
KEGG pathway pber00630
Organism: Pseudomonas berkeleyensis MSPm1
Projected from a reference pathway through KEGG orthologs, so not all of it need apply to this organism.
Only part of this genome's gene assignments is listed here.
Class: Metabolism > Carbohydrate metabolism

Reactions
  Glycolate + Oxygen <=> Glyoxylate + Hydrogen peroxide (R00475, EC 1.1.3.15). Catalysed by glycolate dehydrogenase FAD-linked subunit: glcD (HS968_01035).
  Glycine => Ammonia. Glycine + Tetrahydrofolate + NAD+ <=> 5,10-Methylenetetrahydrofolate + Ammonia + CO2 + NADH + H+ (R01221, EC 1.4.1.27). Catalysed by dihydrolipoyl dehydrogenase: lpdA (HS968_06460), lpdA (HS968_12735); glycine cleavage system T protein (aminomethyltransferase): gcvT (HS968_01950), gcvT (HS968_07770).
  Glycolaldehyde <=> Glycolate. Glycolaldehyde + NAD+ + H2O <=> Glycolate + NADH + H+ (R01333, EC 1.2.1.21). Catalysed by lactaldehyde dehydrogenase / glycolaldehyde dehydrogenase: aldA (HS968_14640).
  Glycolate => Glyoxylate. Glycolate + Acceptor <=> Glyoxylate + Reduced acceptor (R00476, EC 1.1.99.14). Catalysed by glycolate dehydrogenase FAD-linked subunit: glcD.
  Acetate => Acetyl-CoA. ATP + Acetate + CoA <=> AMP + Diphosphate + Acetyl-CoA (R00235, EC 6.2.1.1). Catalysed by acetyl-CoA synthetase: acs (HS968_17565), acs (HS968_20845).
  N-Formylderivatives => Formate. 10-Formyltetrahydrofolate + H2O <=> Formate + Tetrahydrofolate (R00944, EC 3.5.1.10). Catalysed by formyltetrahydrofolate deformylase: purU (HS968_19230), purU (HS968_19355), purU (HS968_23230).
